Organism: Oryza sativa Kitaake
Source: MapMan bin assignment (PLAZA 5.0)

Genes assigned to this bin (1):
- OsKitaake01g103300

MapMan bin: Cell cycle organisation > DNA replication > initiation > GINS DNA replication fork maintenance complex > component PSF2
Identifier: 13.2.2.5.2
Parent bin: Cell cycle organisation > DNA replication > initiation > GINS DNA replication fork maintenance complex
